Phosphatidylcholine biosynthesis in Lentinus tigrinus ALCF2SS1-6

Class: Phospholipid metabolism. Proteins placed by automatic annotation (unreviewed entries).

Member: phosphatidylethanolamine N-methyltransferase (EC 2.1.1.17). Genes: L227DRAFT_572546 (A0A5C2SI78)
  a 1,2-diacyl-sn-glycero-3-phosphoethanolamine + S-adenosyl-L-methionine = a 1,2-diacyl-sn-glycero-3-phospho-N-methylethanolamine + S-adenosyl-L-homocysteine + H(+) [RHEA:11164]
Member: phosphatidyl-N-methylethanolamine N-methyltransferase (EC 2.1.1.71). Genes: L227DRAFT_574868 (A0A5C2SBR3)
  a 1,2-diacyl-sn-glycero-3-phospho-N,N-dimethylethanolamine + S-adenosyl-L-methionine = a 1,2-diacyl-sn-glycero-3-phosphocholine + S-adenosyl-L-homocysteine + H(+) [RHEA:32739]
  a 1,2-diacyl-sn-glycero-3-phospho-N-methylethanolamine + S-adenosyl-L-methionine = a 1,2-diacyl-sn-glycero-3-phospho-N,N-dimethylethanolamine + S-adenosyl-L-homocysteine + H(+) [RHEA:32735]
Other members. Genes: L227DRAFT_498201 (A0A5C2SGJ1)
